# Histidine metabolism - Serratia ficaria
KEGG pathway sfj00340
Organism: Serratia ficaria (Prokaryotes > Bacteria > Enterobacteria > Serratia)
The steps and any description are KEGG's general ones. This genome's genes are matched to them by orthology.
Class: Metabolism > Amino acid metabolism

Histidine biosynthesis, PRPP => histidine (module M00026, complete in this genome):
Step 1: 5-Phospho-alpha-D-ribose 1-diphosphate <=> 1-(5-Phospho-D-ribosyl)-ATP. 1-(5-Phospho-D-ribosyl)-ATP + Diphosphate <=> ATP + 5-Phospho-alpha-D-ribose 1-diphosphate (R01071, EC 2.4.2.17). Catalysed by ATP phosphoribosyltransferase: hisG (SAMEA4384070_1658).
Step 2: 1-(5-Phospho-D-ribosyl)-ATP => Phosphoribosyl-AMP. 1-(5-Phospho-D-ribosyl)-ATP + H2O <=> Phosphoribosyl-AMP + Diphosphate (R04035, EC 3.6.1.31). Catalysed by phosphoribosyl-AMP cyclohydrolase / phosphoribosyl-ATP pyrophosphohydrolase: hisE (SAMEA4384070_1651).
Step 3: Phosphoribosyl-AMP => 5-(5-Phospho-D-ribosylaminoformimino)-1-(5-phosphoribosyl)-imidazole-4-carboxamide. Phosphoribosyl-AMP + H2O <=> 5-(5-Phospho-D-ribosylaminoformimino)-1-(5-phosphoribosyl)-imidazole-4-carboxamide (R04037, EC 3.5.4.19). Catalysed by phosphoribosyl-AMP cyclohydrolase / phosphoribosyl-ATP pyrophosphohydrolase: hisE.
Step 4: 5-(5-Phospho-D-ribosylaminoformimino)-1-(5-phosphoribosyl)-imidazole-4-carboxamide <=> N-(5'-Phospho-D-1'-ribulosylformimino)-5-amino-1-(5''-phospho-D-ribosyl)-4-imidazolecarboxamide (R04640, EC 5.3.1.16). Catalysed by phosphoribosylformimino-5-aminoimidazole carboxamide ribotide isomerase: hisA (SAMEA4384070_1653).
Step 5: N-(5'-Phospho-D-1'-ribulosylformimino)-5-amino-1-(5''-phospho-D-ribosyl)-4-imidazolecarboxamide => D-erythro-1-(Imidazol-4-yl)glycerol 3-phosphate. N-(5'-Phospho-D-1'-ribulosylformimino)-5-amino-1-(5''-phospho-D-ribosyl)-4-imidazolecarboxamide + L-Glutamine <=> D-erythro-1-(Imidazol-4-yl)glycerol 3-phosphate + 1-(5'-Phosphoribosyl)-5-amino-4-imidazolecarboxamide + L-Glutamate (R04558, EC 4.3.2.10). Catalysed by imidazole glycerol-phosphate synthase subunit HisF: hisF (SAMEA4384070_1652); imidazole glycerol-phosphate synthase subunit HisH: hisH (SAMEA4384070_1654).
Step 6: D-erythro-1-(Imidazol-4-yl)glycerol 3-phosphate => 3-(Imidazol-4-yl)-2-oxopropyl phosphate. D-erythro-1-(Imidazol-4-yl)glycerol 3-phosphate <=> 3-(Imidazol-4-yl)-2-oxopropyl phosphate + H2O (R03457, EC 4.2.1.19). Catalysed by imidazoleglycerol-phosphate dehydratase / histidinol-phosphatase: hisB (SAMEA4384070_1655).
Step 7: 3-(Imidazol-4-yl)-2-oxopropyl phosphate <=> L-Histidinol phosphate. L-Histidinol phosphate + 2-Oxoglutarate <=> 3-(Imidazol-4-yl)-2-oxopropyl phosphate + L-Glutamate (R03243, EC 2.6.1.9). Catalysed by histidinol-phosphate aminotransferase: hisC_1 (SAMEA4384070_1656), hisC_2 (SAMEA4384070_2416).
Step 8: L-Histidinol phosphate => L-Histidinol. L-Histidinol phosphate + H2O <=> L-Histidinol + Orthophosphate (R03013, EC 3.1.3.15). Catalysed by imidazoleglycerol-phosphate dehydratase / histidinol-phosphatase: hisB.
Step 9: L-Histidinol => L-Histidinal. L-Histidinol + NAD+ <=> L-Histidinal + NADH + H+ (R03012, EC 1.1.1.23). Catalysed by histidinol dehydrogenase: hisD (SAMEA4384070_1657).
Step 10: L-Histidinal => L-Histidine. L-Histidinal + H2O + NAD+ <=> L-Histidine + NADH + H+ (R01163, EC 1.1.1.23). Catalysed by histidinol dehydrogenase: hisD.

Histidine degradation, histidine => N-formiminoglutamate => glutamate (module M00045, complete in this genome):
Step 1: L-Histidine => Urocanate. L-Histidine <=> Urocanate + Ammonia (R01168, EC 4.3.1.3). Catalysed by histidine ammonia-lyase: hutH_1 (SAMEA4384070_0831), hutH_2 (SAMEA4384070_0836).
Step 2: Urocanate => 4-Imidazolone-5-propanoate. 4-Imidazolone-5-propanoate <=> Urocanate + H2O (R02914, EC 4.2.1.49). Catalysed by urocanate hydratase: hutU_1 (SAMEA4384070_0837), hutU_2 (SAMEA4384070_2022).
Step 3: 4-Imidazolone-5-propanoate => N-Formimino-L-glutamate. 4-Imidazolone-5-propanoate + H2O <=> N-Formimino-L-glutamate (R02288, EC 3.5.2.7). Catalysed by imidazolonepropionase: hutI (SAMEA4384070_2137).
Step 4: N-Formimino-L-glutamate => N-Formyl-L-glutamate. N-Formimino-L-glutamate + H2O <=> N-Formyl-L-glutamate + Ammonia (R02286, EC 3.5.3.13). Catalysed by formimidoylglutamate deiminase: atzA (SAMEA4384070_2139).
Step 5: N-Formyl-L-glutamate => L-Glutamate. N-Formyl-L-glutamate + H2O <=> Formate + L-Glutamate (R00525, EC 3.5.1.68). Catalysed by N-formylglutamate deformylase: SAMEA4384070_2136.

Modules complete in this genome:
* Histidine biosynthesis, PRPP => histidine (M00026)
* Histidine degradation, histidine => N-formiminoglutamate => glutamate (M00045)
